Cofactor and Prosthetic Group Biosynthesis in Gloeomargarita lithophora Alchichica D10
Subsystem of EMBL GEMs Gloeomargarita lithophora Alchichica D10, a genome-scale metabolic model of Gloeomargarita lithophora Alchichica D10. It holds 96 reactions and 75 genes.
The model file names no subsystems; reactions are grouped by the subsystem or pathway that their identifiers have in BiGG, VMH, KEGG or MetaCyc, so a group may be only a fragment of its pathway.

- 4-Hydroxy-L-threonine + ATP -> ADP + H+ + O-Phospho-4-hydroxy-L-threonine in the cytosol. 4-Hydroxy-L-threonine kinase (EC 2.7.1), no gene assigned.
- 1-deoxy-D-xylulose 5-phosphate + NAD+ + O-Phospho-4-hydroxy-L-threonine -> CO2 + H+ + 2 H2O + NADH + Pyridoxine 5'-phosphate + Phosphate in the cytosol. Pyridoxine 5'-phosphate synthase, encoded by WP_071455055.1.
- O2 + Pyridoxine 5'-phosphate -> Hydrogen peroxide + Pyridoxal 5'-phosphate in the cytosol. Pyridoxine 5'-phosphate oxidase (EC 1.4.3.5), encoded by WP_071453949.1 or WP_071454275.1.
- D-Alanine + Pyridoxal 5'-phosphate -> Pyridoxamine 5'-phosphate + Pyruvate in the cytosol. D-alanine transaminase, no gene assigned.
- H2O + Pyridoxamine 5'-phosphate -> Phosphate + Pyridoxamine in the cytosol. Hypothetical enyme (EC 3.1.3.74), no gene assigned.
- Glyceraldehyde 3-phosphate + H+ + Pyruvate -> CO2 + 1-deoxy-D-xylulose 5-phosphate in the cytosol. 1-deoxy-D-xylulose 5-phosphate synthase (EC 2.2.1.7), encoded by WP_071454055.1.
- 1-deoxy-D-xylulose 5-phosphate + H+ + NADPH -> 2-C-methyl-D-erythritol 4-phosphate + NADP+ in the cytosol. 1-deoxy-D-xylulose reductoisomerase (EC 1.1.1.267), encoded by WP_071455118.1.
- 2-C-methyl-D-erythritol 4-phosphate + CTP + H+ -> 4-(cytidine 5'-diphospho)-2-C-methyl-D-erythritol + Diphosphate in the cytosol. 2-C-methyl-D-erythritol 4-phosphate cytidylyltransferase (EC 2.7.7.60), encoded by WP_071453396.1.
- 4-(cytidine 5'-diphospho)-2-C-methyl-D-erythritol + ATP -> 2-phospho-4-(cytidine 5'-diphospho)-2-C-methyl-D-erythritol + ADP + H+ in the cytosol. 4-(cytidine 5'-diphospho)-2-C-methyl-D-erythritol kinase (EC 2.7.1.148), encoded by WP_071453540.1.
- 2-phospho-4-(cytidine 5'-diphospho)-2-C-methyl-D-erythritol -> 2-C-methyl-D-erythritol 2,4-cyclodiphosphate + CMP in the cytosol. 2-C-methyl-D-erythritol 2,4-cyclodiphosphate synthase (EC 4.6.1.12), encoded by WP_071453181.1.
- ATP + L-Cysteine + 1-deoxy-D-xylulose 5-phosphate + L-Tyrosine -> 4-Methyl-5-(2-phosphoethyl)-thiazole + L-Alanine + AMP + CO2 + H+ + H2O + Diphosphate + 4-Hydroxy-benzyl alcohol in the cytosol. Thiazole phosphate synthesis, encoded by WP_071454656.1 or WP_071455546.1.
- 2-Methyl-4-amino-5-hydroxymethylpyrimidine diphosphate + 4-Methyl-5-(2-phosphoethyl)-thiazole + H+ -> Diphosphate + Thiamin monophosphate in the cytosol. Thiamine-phosphate diphosphorylase (EC 2.5.1.3), encoded by WP_071454037.1.
- ATP + Thiamin monophosphate -> ADP + Thiamine diphosphate in the cytosol. Thiamine-phosphate kinase (EC 2.7.4.16), encoded by WP_071453728.1.
- H2O + Pyridoxal 5'-phosphate -> Phosphate + Pyridoxal in the cytosol. Pyridoxal 5-phosphate phosphatase (EC 3.1.3.74), encoded by WP_071454750.1.
- ATP + Pyridoxal -> ADP + H+ + Pyridoxal 5'-phosphate in the cytosol. Pyridoxal kinase (EC 2.7.1.35), no gene assigned.
- H2O + Pyridoxine 5'-phosphate -> Phosphate + Pyridoxine in the cytosol. Pyridoxine 5-phosphate phosphatase (EC 3.1.3.74), encoded by WP_071454750.1.
- ATP + Pyridoxine -> ADP + H+ + Pyridoxine 5'-phosphate in the cytosol. Pyridoxine kinase (EC 2.7.1.35), no gene assigned.
- 5-Amino-6-(5'-phosphoribosylamino)uracil + H+ + NADPH -> 5-Amino-6-(5'-phosphoribitylamino)uracil + NADP+ in the cytosol. 5-amino-6-(5-phosphoribosylamino)uracil reductase (EC 1.1.1.193), encoded by WP_071455142.1.
- 5-Amino-6-(5'-phosphoribitylamino)uracil + H2O -> 4-(1-D-Ribitylamino)-5-aminouracil + Phosphate in the cytosol. Pyrimidine phosphatase (EC 3.1.3.-), no gene assigned.
- 4-(1-D-Ribitylamino)-5-aminouracil + 3,4-dihydroxy-2-butanone 4-phosphate -> 6,7-Dimethyl-8-(1-D-ribityl)lumazine + 2 H2O + Phosphate in the cytosol. Riboflavin synthase (EC 2.5.1.78), encoded by WP_071454234.1.
- 2 6,7-Dimethyl-8-(1-D-ribityl)lumazine -> 4-(1-D-Ribitylamino)-5-aminouracil + Riboflavin in the cytosol. Riboflavin synthase (EC 2.5.1.9), encoded by WP_071455300.1.
- ATP + Riboflavin -> ADP + FMN + H+ in the cytosol. Riboflavin kinase (EC 2.7.1.26), encoded by WP_099092505.1.
- ATP + FMN + H+ -> FAD + Diphosphate in the cytosol. FMN adenylyltransferase (EC 2.7.7.2), encoded by WP_099092505.1.
- FMN + H+ + NADH -> Reduced FMN + NAD+ in the cytosol. FMN reductase (EC 1.5.1.42), encoded by WP_071455260.1.
- L-Aspartate + H+ -> Beta-Alanine + CO2 in the cytosol. Aspartate 1-decarboxylase (EC 4.1.1.15), encoded by WP_071454318.1.
- Beta-Alanine + ATP + (R)-Pantoate -> AMP + H+ + (R)-Pantothenate + Diphosphate in the cytosol. Pantothenate synthase (EC 6.3.2.1), encoded by WP_071453839.1.
- ATP + (R)-Pantothenate -> D-4'-Phosphopantothenate + ADP + H+ in the cytosol. Pantothenate kinase (EC 2.7.1.33), encoded by WP_071453117.1.
- L-Aspartate + Ubiquinone-8 -> H+ + Iminoaspartate + Ubiquinol-8 in the cytosol. L-aspartate oxidase, encoded by WP_071453633.1.
- Dihydroxyacetone phosphate + Iminoaspartate -> 2 H2O + Phosphate + Quinolinate in the cytosol. Quinolinate synthase (EC 2.5.1.72), encoded by WP_071454470.1.
- 2 H+ + 5-Phospho-alpha-D-ribose 1-diphosphate + Quinolinate -> CO2 + Nicotinate D-ribonucleotide + Diphosphate in the cytosol. Nicotinate-nucleotide diphosphorylase (carboxylating) (EC 2.4.2.19), encoded by WP_084111695.1.
- L-Aspartate + Fumarate -> H+ + Iminoaspartate + Succinate in the cytosol. L-aspartate oxidase (EC 1.5.99), encoded by WP_071453633.1.
- L-Aspartate + O2 -> H+ + Hydrogen peroxide + Iminoaspartate in the cytosol. L-aspartate oxidase (EC 1.4.3.16), encoded by WP_071453633.1.
- L-Cysteine + Dethiobiotin -> L-Alanine + Biotin + 2 H+ in the cytosol. Biotin synthase (ala-L producing), encoded by WP_071455590.1.
- Dethiobiotin + 2 Sulfur <-> Biotin + Hydrogen sulfide in the cytosol. Biotin synthase (EC 2.8.1.6), encoded by WP_071454331.1.
- S-Adenosyl-L-methionine + Dethiobiotin + Sulfur -> Biotin + 5'-Deoxyadenosine + H+ + L-Methionine in the cytosol. Biotin synthase (EC 2.8.1.6), encoded by WP_071455590.1.
- 5'-Deoxyadenosine + H2O -> 5'-deoxyribose + Adenine in the cytosol. 5'-deoxyadenosine nuclosidase, no gene assigned.
- Chorismate -> 4-Hydroxybenzoate + Pyruvate in the cytosol. Chorismate pyruvate lyase (EC 4.1.3.40), no gene assigned.
- 4-Hydroxybenzoate + All-trans-Octaprenyl diphosphate -> 3-Octaprenyl-4-hydroxybenzoate + Diphosphate in the cytosol. Hydroxybenzoate octaprenyltransferase (EC 2.5.1.39), encoded by WP_071455925.1.
- 3-Octaprenyl-4-hydroxybenzoate + H+ -> 2-Octaprenylphenol + CO2 in the cytosol. Octaprenyl-hydroxybenzoate decarboxylase (EC 4.1.1.98), encoded by WP_071453699.1 or WP_071453820.1.
- 2-Octaprenylphenol + 0.5 O2 -> 2-Octaprenyl-6-hydroxyphenol in the cytosol. 2-Octaprenylphenol hydroxylase, encoded by WP_071454597.1.
- D-Ribulose 5-phosphate -> 3,4-dihydroxy-2-butanone 4-phosphate + Formate + H+ in the cytosol. 3,4-Dihydroxy-2-butanone-4-phosphate synthase (EC 4.1.99.12), encoded by WP_071454273.1.
- ATP + Dihydropteroate + L-Glutamate -> ADP + 7,8-Dihydrofolate + H+ + Phosphate in the cytosol. Dihydrofolate synthase (EC 6.3.2.17), encoded by WP_071455736.1.
- 7,8-Dihydrofolate + H+ + NADPH <-> NADP+ + 5,6,7,8-Tetrahydrofolate in the cytosol. Dihydrofolate reductase (EC 1.5.1.3), no gene assigned.
- H+ + 1-hydroxy-2-methyl-2-(E)-butenyl 4-diphosphate + NADH -> Dimethylallyl diphosphate + H2O + NAD+ in the cytosol. 1-hydroxy-2-methyl-2-(E)-butenyl 4-diphosphate reductase (dmpp) (EC 1.17.1.2), encoded by WP_071455746.1.
- Dimethylallyl diphosphate + Isopentenyl diphosphate -> Geranyl diphosphate + Diphosphate in the cytosol. Dimethylallyltranstransferase (EC 2.5.1.1), encoded by WP_071454715.1 or WP_071455351.1.
- Geranyl diphosphate + Isopentenyl diphosphate -> Farnesyl diphosphate + Diphosphate in the cytosol. Geranyltranstransferase (EC 2.5.1.10), encoded by WP_071454186.1 or WP_071455351.1.
- Farnesyl diphosphate + H2O + Protoheme -> Heme O + Diphosphate in the cytosol. Heme O synthase (EC 2.5.1.-), encoded by WP_071454457.1.
- Farnesyl diphosphate + 5 Isopentenyl diphosphate -> All-trans-Octaprenyl diphosphate + 5 Diphosphate in the cytosol. Octaprenyl pyrophosphate synthase (EC 2.5.1.90), encoded by WP_071455351.1.
- 1,4-Dihydroxy-2-naphthoate + All-trans-Octaprenyl diphosphate -> 2-Demethylmenaquinone 8 + CO2 + H+ + Diphosphate in the cytosol. 1,4-dihydroxy-2-naphthoate octaprenyltransferase, no gene assigned.
- 2-Demethylmenaquinone 8 + S-Adenosyl-L-methionine -> S-Adenosyl-L-homocysteine + H+ + Menaquinone 8 in the cytosol. S-adenosylmethione:2-demethylmenaquinone methyltransferase, encoded by WP_071455572.1.
- L-Aspartate + Menaquinone 8 -> H+ + Iminoaspartate + Menaquinol 8 in the cytosol. L-aspartate oxidase, encoded by WP_071453633.1.
- FADH2 + 2 Fe3+ -> FAD + 2 Fe2+ + 2 H+ in the cytosol. Fe(III) reduction, no gene assigned.
- Fe2+ + Protoporphyrin -> 2 H+ + Protoheme in the cytosol. Ferrochelatase (EC 4.99.1.1), encoded by WP_071453805.1.
- FADH2 + 2 Fe2+ + 2 IscS with bound sulfur + IscU with bound [2Fe-2S] cluster -> FAD + 6 H+ + 2 IscS sulfur acceptor protein + IscU with two bound [2Fe-2S] clusters in the cytosol. ISC [2Fe-2S] Synthesis II, encoded by WP_071455583.1 and WP_071455888.1.
- L-Cysteine + IscS sulfur acceptor protein -> L-Alanine + IscS with bound sulfur in the cytosol. ISC Cysteine desulfuration, encoded by WP_071455122.1 or WP_071455888.1.
- [2Fe-1S] desulfurated iron-sulfur cluster + IscS with bound sulfur + IscU scaffold protein -> 4 H+ + IscS sulfur acceptor protein + IscU with bound [2Fe-2S] cluster in the cytosol. ISC [2Fe-2S] regeneration, encoded by WP_071455583.1 and WP_071455888.1.
- 4 H+ + IscU with bound [2Fe-2S] cluster -> [2Fe-2S] iron-sulfur cluster + IscU scaffold protein in the cytosol. ISC [2Fe-2S] Transfer, encoded by WP_071455583.1 and WP_071455888.1.
- [2Fe-2S] iron-sulfur cluster + S-Adenosyl-L-methionine + Dethiobiotin -> [2Fe-1S] desulfurated iron-sulfur cluster + Biotin + 5'-Deoxyadenosine + H+ + L-Methionine in the cytosol. Biotin synthase, encoded by WP_071455590.1.
- FADH2 + 2 H+ + IscU with two bound [2Fe-2S] clusters -> FAD + IscU with bound [4Fe-4S] cluster in the cytosol. ISC [4Fe-4S] Reduction, encoded by WP_071455583.1 and WP_071455888.1.
- 4 H+ + IscU with bound [4Fe-4S] cluster -> [4Fe-4S] iron-sulfur cluster + IscU scaffold protein in the cytosol. ISC [4Fe-4S] Transfer, encoded by WP_071455583.1 and WP_071455888.1.
- [4Fe-4S] iron-sulfur cluster + 2 S-Adenosyl-L-methionine + H+ + NAD+ + Octanoate (protein bound) -> [2Fe-2S] iron-sulfur cluster + 2 5'-Deoxyadenosine + 2 Fe2+ + Lipoate (protein bound) + 2 L-Methionine + NADH in the cytosol. Lipoate synthase, encoded by WP_071455303.1.
- ATP + GDP -> AMP + H+ + Guanosine 3',5'-bis(diphosphate) in the cytosol. GDP diphosphokinase (EC 2.7.6.5), encoded by WP_071453620.1 or WP_084111919.1.
- H2O + Guanosine 3',5'-bis(diphosphate) -> GDP + Diphosphate in the cytosol. Guanosine-3',5'-bis(diphosphate) 3'-diphosphatase (EC 3.1.7.2), encoded by WP_071453620.1.
- ATP + L-Cysteine + L-Glutamate -> ADP + Gamma-L-Glutamyl-L-cysteine + H+ + Phosphate in the cytosol. Gamma-glutamylcysteine synthetase (EC 6.3.2.2), no gene assigned.
- ATP + Gamma-L-Glutamyl-L-cysteine + Glycine -> ADP + Reduced glutathione + H+ + Phosphate in the cytosol. Glutathione synthetase (EC 6.3.2.3), encoded by WP_071454588.1.
- Oxidized glutathione + H+ + NADPH <-> 2 Reduced glutathione + NADP+ in the cytosol. Glutathione oxidoreductase (EC 1.8.1.7), encoded by WP_071453499.1.
- Reduced glutathione + H2O -> Cys-Gly + L-Glutamate in the periplasm. Glutathione hydralase (periplasmic) (EC 3.4.19, 3.4.19.13), no gene assigned.
- GTP + H2O -> 2-Amino-4-hydroxy-6-(erythro-1,2,3-trihydroxypropyl)dihydropteridine triphosphate + Formate + H+ in the cytosol. GTP cyclohydrolase I (EC 3.5.4.16), encoded by WP_084111829.1 or WP_084111986.1.
- 2-Amino-4-hydroxy-6-(erythro-1,2,3-trihydroxypropyl)dihydropteridine triphosphate + H2O -> Dihydroneopterin monophosphate + H+ + Diphosphate in the cytosol. Dihydroneopterin triphosphate pyrophosphatase (EC 3.6.1.67), encoded by WP_071453130.1 or WP_071454061.1.
- Dihydroneopterin monophosphate + H2O -> Dihydroneopterin + Phosphate in the cytosol. Dihydroneopterin monophosphate dephosphorylase (EC 3.6.1.-), encoded by WP_071453130.1 or WP_071453946.1.
- ATP + GTP -> AMP + Guanosine 3'-diphosphate 5'-triphosphate + H+ in the cytosol. GTP diphosphokinase (EC 2.7.6.5), encoded by WP_071453620.1 or WP_084111919.1.
- Guanosine 3'-diphosphate 5'-triphosphate + H2O -> GTP + Diphosphate in the cytosol. Guanosine 3'-diphosphate 5'-triphosphate 3'-diphosphatase (EC 3.1.7.2), encoded by WP_071453620.1.
- 4-Amino-5-hydroxymethyl-2-methylpyrimidine + ATP -> 4-Amino-2-methyl-5-phosphomethylpyrimidine + ADP + H+ in the cytosol. Hydroxymethylpyrimidine kinase (ATP) (EC 2.7.1.49), no gene assigned.
- 4-Amino-2-methyl-5-phosphomethylpyrimidine + ATP -> 2-Methyl-4-amino-5-hydroxymethylpyrimidine diphosphate + ADP in the cytosol. Phosphomethylpyrimidine kinase (EC 2.7.4.7), no gene assigned.
- H+ + 1-hydroxy-2-methyl-2-(E)-butenyl 4-diphosphate + NADH -> H2O + Isopentenyl diphosphate + NAD+ in the cytosol. 1-hydroxy-2-methyl-2-(E)-butenyl 4-diphosphate reductase (ipdp) (EC 1.17.1.2), encoded by WP_071455746.1.
- H+ + Octanoyl-ACP (n-C8:0ACP) -> Acyl carrier protein + Octanoate (protein bound) in the cytosol. Lipoyl(octanoyl) transferase, encoded by WP_084111595.1.
- 3-Methyl-2-oxobutanoate + H2O + 5,10-Methylenetetrahydrofolate -> 2-Dehydropantoate + 5,6,7,8-Tetrahydrofolate in the cytosol. 3-methyl-2-oxobutanoate hydroxymethyltransferase (EC 2.1.2.11), encoded by WP_071454648.1.
- 2-Dehydropantoate + H+ + NADPH -> NADP+ + (R)-Pantoate in the cytosol. 2-dehydropantoate 2-reductase (EC 1.1.1.169), encoded by WP_071453438.1.
- H2O + NAD+ -> AMP + 2 H+ + NMN in the cytosol. NAD diphosphatase (EC 3.6.1.9), encoded by WP_084111931.1.
- ATP + H+ + NMN -> NAD+ + Diphosphate in the cytosol. Nicotinamide-nucleotide adenylyltransferase (EC 2.7.7.18), no gene assigned.
- ATP + NAD+ -> ADP + H+ + NADP+ in the cytosol. NAD kinase (EC 2.7.1.23), encoded by WP_071455674.1 or WP_071455793.1.
- O-Succinylbenzoyl-CoA -> CoA + 1,4-Dihydroxy-2-naphthoate in the cytosol. Naphthoate synthase (EC 4.1.3.36), no gene assigned.
- N-((R)-4-Phosphopantothenoyl)-L-cysteine + H+ -> CO2 + Pantetheine 4'-phosphate in the cytosol. Phosphopantothenoylcysteine decarboxylase (EC 4.1.1.36), encoded by WP_071454875.1.
- ATP + H+ + Pantetheine 4'-phosphate -> Dephospho-CoA + Diphosphate in the cytosol. Pantetheine-phosphate adenylyltransferase (EC 2.7.7.3), encoded by WP_071454359.1.
- ATP + Dephospho-CoA -> ADP + CoA + H+ in the cytosol. Dephospho-CoA kinase (EC 2.7.1.24), encoded by WP_071455134.1.
- ATP + N Ribosylnicotinamide C11H15N2O5 -> ADP + H+ + NMN in the cytosol. Ribosylnicotinamide kinase (EC 2.7.1.22), encoded by WP_071453155.1.
- Coproporphyrinogen III + 2 H+ + O2 -> 2 CO2 + 2 H2O + Protoporphyrinogen IX in the cytosol. Coproporphyrinogen oxidase (O2 required) (EC 1.3.3.3), encoded by WP_071453689.1 or WP_071455117.1.
- 1.5 O2 + Protoporphyrinogen IX -> 3 H2O + Protoporphyrin in the cytosol. Protoporphyrinogen oxidase (aerobic) (EC 1.3.3.4), encoded by WP_071455225.1 or WP_071455408.1.
- 2 S-Adenosyl-L-methionine + Coproporphyrinogen III -> 2 CO2 + 2 5'-Deoxyadenosine + 2 L-Methionine + Protoporphyrinogen IX in the cytosol. Oxygen Independent coproporphyrinogen-III oxidase (EC 1.3.99.22), encoded by WP_071454207.1.
- L-Glutamate 1-semialdehyde <-> 5-Amino-4-oxopentanoate in the cytosol. Glutamate-1-semialdehyde aminotransferase (EC 5.4.3.8), encoded by WP_071454478.1 or WP_071455744.1.
- 2 5-Amino-4-oxopentanoate -> H+ + 2 H2O + Porphobilinogen in the cytosol. Porphobilinogen synthase (EC 4.2.1.24), encoded by WP_071455367.1.
- H2O + 4 Porphobilinogen -> Hydroxymethylbilane + 4 Ammonium in the cytosol. Hydroxymethylbilane synthase (EC 4.3.1.8), encoded by WP_071454097.1.
- Hydroxymethylbilane -> H2O + Uroporphyrinogen III in the cytosol. Uroporphyrinogen-III synthase (EC 4.2.1.75), encoded by WP_071453184.1.
- 4 H+ + Uroporphyrinogen III -> 4 CO2 + Coproporphyrinogen III in the cytosol. Uroporphyrinogen decarboxylase (uroporphyrinogen III) (EC 4.1.1.37), encoded by WP_071453401.1.
- L-Glutamyl-tRNA(Glu) + H+ + NADPH -> L-Glutamate 1-semialdehyde + NADP+ + TRNA (Glu) in the cytosol. Glutamyl-tRNA reductase (EC 1.2.1.70), encoded by WP_071453188.1.
- ATP + L-Glutamate + TRNA (Glu) -> AMP + L-Glutamyl-tRNA(Glu) + Diphosphate in the cytosol. Glutamyl-tRNA synthetase (EC 6.1.1.24), encoded by WP_071454653.1.

Genes: WP_071455572.1, WP_071455142.1, WP_071454318.1, WP_071453633.1, WP_071455590.1, WP_071454331.1, WP_071453540.1, WP_071453689.1, WP_071455117.1, WP_071454207.1, WP_071454273.1, WP_071455736.1, WP_071454715.1, WP_071455351.1, WP_071455746.1, WP_071453130.1, WP_071453946.1, WP_071454061.1, WP_071455134.1, WP_071453438.1, WP_071455118.1, WP_071454055.1, WP_071453805.1, WP_099092505.1, WP_071455260.1, WP_071454478.1, WP_071455744.1, WP_071453620.1, WP_084111919.1, WP_071453188.1, WP_071454653.1, WP_071454186.1, WP_071453499.1, WP_071454588.1, WP_084111829.1, WP_084111986.1, WP_071455925.1, WP_071454457.1, WP_071454097.1, WP_071455583.1, WP_071455888.1, WP_071455122.1, WP_084111595.1, WP_071455303.1, WP_071453181.1, WP_071453396.1, WP_071454648.1, WP_084111931.1, WP_071455674.1, WP_071455793.1, WP_084111695.1, WP_071453699.1, WP_071453820.1, WP_071454597.1, WP_071453839.1, WP_071453949.1, WP_071454275.1, WP_071455055.1, WP_071454750.1, WP_071453117.1, WP_071455367.1, WP_071454875.1, WP_071455225.1, WP_071455408.1, WP_071454359.1, WP_071454470.1, WP_071454234.1, WP_071455300.1, WP_071453155.1, WP_071454656.1, WP_071455546.1, WP_071453728.1, WP_071454037.1, WP_071453184.1, WP_071453401.1